PHAs Metabolism in Alcanivorax dieselolei B5
Subsystem of EMBL GEMs Alcanivorax dieselolei B5, a genome-scale metabolic model of Alcanivorax dieselolei B5. It holds 10 reactions and 1 gene.
The model file names no subsystems; reactions are grouped by the subsystem or pathway that their identifiers have in BiGG, VMH, KEGG or MetaCyc, so a group may be only a fragment of its pathway.

- (R)-3-Hydroxydecanoyl-[acyl-carrier protein] + CoA ⇌ Acyl carrier protein + (R)-Hydroxydecanoyl-CoA in the cytosol. 3 Hydroxyacyl ACPCoA Transacylase, no gene assigned.
- (R)-3-Hydroxydodecanoyl-[acyl-carrier protein] + CoA ⇌ Acyl carrier protein + (R)-3-Hydroxydodecanoyl-CoA in the cytosol. 3 Hydroxyacyl ACPCoA Transacylase, no gene assigned.
- (R)-3-Hydroxytetradecanoyl-[acyl-carrier protein] + CoA ⇌ Acyl carrier protein + (R)-3-hydroxytetradecanoyl-coa in the cytosol. 3 Hydroxyacyl ACPCoA Transacylase, no gene assigned.
- (R)-3-Hydroxyhexanoyl-[acyl-carrier protein] + CoA ⇌ Acyl carrier protein + (R)-Hydroxyhexanoyl-CoA in the cytosol. 3 Hydroxyacyl ACPCoA Transacylase, no gene assigned.
- (R)-3-Hydroxyoctanoyl-[acyl-carrier protein] + CoA ⇌ Acyl carrier protein + (R)-Hydroxyoctanoyl-CoA in the cytosol. 3 Hydroxyacyl ACPCoA Transacylase, no gene assigned.
- 3-Oxooctanoyl-CoA + H+ + NADPH ⇌ NADP+ + (R)-Hydroxyoctanoyl-CoA in the cytosol. 3R  3 Hydroxyacyl CoANADP oxidoreductase (EC 1.1.1.36), encoded by WP_014995066.1.
- 3-Oxohexanoyl-CoA + H+ + NADPH ⇌ NADP+ + (R)-Hydroxyhexanoyl-CoA in the cytosol. 3R  3 Hydroxyacyl CoANADP oxidoreductase (EC 1.1.1.36), encoded by WP_014995066.1.
- 3-Oxotetradecanoyl-CoA + H+ + NADPH ⇌ NADP+ + (R)-3-hydroxytetradecanoyl-coa in the cytosol. 3R  3 Hydroxyacyl CoANADP oxidoreductase (EC 1.1.1.36), encoded by WP_014995066.1.
- 3-Oxododecanoyl-CoA + H+ + NADPH ⇌ NADP+ + (R)-3-Hydroxydodecanoyl-CoA in the cytosol. R  Hydroxyacyl CoANADP oxidoreductase, encoded by WP_014995066.1.
- 3-Oxodecanoyl-CoA + H+ + NADPH ⇌ NADP+ + (R)-Hydroxydecanoyl-CoA in the cytosol. 3R  3 Hydroxyacyl CoANADP oxidoreductase (EC 1.1.1.36), encoded by WP_014995066.1.